Organism: Oryza sativa Japonica Group
Source: MapMan bin assignment (MapMan store resource 541)

Genes assigned to this bin (1):
- LOC4331793 (tRNA-specific 2-thiouridylase MnmA)

MapMan bin: RNA processing > organelle machinery > RNA modification > tRNA maturation > MnmA pathway > tRNA thiouridylase
Identifier: 16.6.2.1.1.1
Parent bin: RNA processing > organelle machinery > RNA modification > tRNA maturation > MnmA pathway
